CTP biosynthesis via de novo pathway in Thioalkalivibrio sulfidiphilus HL-EbGr7

Class: Pyrimidine metabolism. Proteins placed by automatic annotation (unreviewed entries).

Sub-pathway: UDP from UMP (UMPK route)
Step 1 of 1: UMP kinase (EC 2.7.4.22). Genes: pyrH (Tgr7_1161, B8GQ52)
  UMP + ATP = UDP + ADP [RHEA:24400]
